One subsystem of 2494701.30 (emmamglass/ProbioticsAndWomensHealth), a genome-scale metabolic model of Enterobacter chengduensis: 76 reactions and 77 genes.
The model file names no subsystems; reactions are grouped by the subsystem or pathway that their identifiers have in BiGG, VMH, KEGG or MetaCyc, so a group may be only a fragment of its pathway.
The model names genes by KEGG entries, such as echg:FY206_12995. These are probably homologs, not this organism's own genes.

1. Beta-ureidopropionase, EC 3.5.1.6
   3-Ureidopropanoate + H2O + 2 H+ => NH3 + beta-Alanine + CO2  (cytosol)
   Genes: echg:FY206_12995 or sfw:WN53_16760

2. 3-Ureidoisobutyrate amidohydrolase, EC 3.5.1.6
   3-Ureidoisobutyrate + H2O + 2 H+ => L-3-Amino-isobutyrate + CO2 + NH3  (cytosol)
   Genes: echg:FY206_12995 or sfw:WN53_16760

3. 5'-Nucleotidase (Dcmp), EC 3.1.3.-, 3.1.3.5
   dCMP + H2O => Deoxycytidine + Phosphate  (cytosol)
   Genes: nmk:CHR53_23625 or hao:PCC7418_0077 or echg:FY206_06560 or echg:FY206_17175 or hip:CGSHiEE_04680 or echg:FY206_22780 or bih:BIP78_1623 or echg:FY206_03740 or echg:FY206_19510

4. Deoxycytidine aminohydrolase, EC 3.5.4.14, 3.5.4.5
   H2O + H+ + Deoxycytidine <=> NH3 + Deoxyuridine  (cytosol)
   Genes: echg:FY206_16655 or dau:Daud_2046

5. deoxyuridine:orthophosphate 2-deoxy-D-ribosyltransferase, EC 2.4.2.1, 2.4.2.23, 2.4.2.3
   Phosphate + Deoxyuridine <=> deoxyribose-1-phosphate + Uracil  (cytosol)
   Genes: enc:ECL_04964 or apv:Apar_0977 or echg:FY206_03785 or echg:FY206_03795

6. Uracil,Fmnh2:Oxygen Oxidoreductase (Uracil Hydroxylating, Ring-Opening), EC 1.14.99.46
   O2 + Uracil + FMNH2 => (2Z)-3-(carbamoylamino)prop-2-eneperoxoic acid + FMN  (cytosol)
   Genes: echg:FY206_09390 or echg:FY206_09415

7. (Z)-3-ureidoacrylate-peracid amidohydrolase, EC 3.5.1.-, 3.5.1.110
   H2O + (2Z)-3-(carbamoylamino)prop-2-eneperoxoic acid <=> (2Z)-3-aminoprop-2-eneperoxoic acid + H+ + Carbamate  (cytosol)
   Genes: pri:PRIO_2645 or aht:ANTHELSMS3_02580 or echg:FY206_09410

8. Uridine:Phosphate Alpha-D-Ribosyltransferase, EC 2.4.2.2, 2.4.2.3
   Phosphate + Uridine <=> Uracil + Ribose 1-phosphate  (cytosol)
   Genes: enc:ECL_04964 or echg:FY206_06040

9. UMP diphosphorylase, EC 2.4.2.9
   Uracil + PRPP => PPi + H+ + UMP  (cytosol)
   Genes: eau:DI57_02965

10. Rxnqt-4150, EC 3.1.3.5
   UMP + H2O => Uridine + Phosphate  (cytosol)
   Genes: nmk:CHR53_23625 or hao:PCC7418_0077 or echg:FY206_06560 or hip:CGSHiEE_04680 or echg:FY206_22780 or bih:BIP78_1623 or echg:FY206_03740 or echg:FY206_19510

11. ITP:uridine 5'-phosphotransferase, EC 2.7.1.48
   ITP + Uridine <=> H+ + IDP + UMP  (cytosol)
   Genes: enl:A3UG_15250 or ial:IALB_0134

12. ITP:cytidine 5'-phosphotransferase, EC 2.7.1.48
   ITP + Cytidine <=> CMP + H+ + IDP  (cytosol)
   Genes: enl:A3UG_15250 or ial:IALB_0134

13. dUTP:uridine 5'-phosphotransferase, EC 2.7.1.48
   Uridine + dUTP <=> dUDP + H+ + UMP  (cytosol)
   Genes: enl:A3UG_15250 or ial:IALB_0134

14. dGTP:uridine 5'-phosphotransferase, EC 2.7.1.48
   dGTP + Uridine <=> dGDP + H+ + UMP  (cytosol)
   Genes: enl:A3UG_15250 or ial:IALB_0134

15. GTP:uridine 5'-phosphotransferase, EC 2.7.1.48
   GTP + Uridine <=> GDP + H+ + UMP  (cytosol)
   Genes: enl:A3UG_15250 or ial:IALB_0134

16. UTP:uridine 5'-phosphotransferase, EC 2.7.1.48
   UTP + Uridine <=> UDP + H+ + UMP  (cytosol)
   Genes: enl:A3UG_15250 or ial:IALB_0134

17. dCTP:uridine 5'-phosphotransferase, EC 2.7.1.48
   Uridine + dCTP <=> H+ + UMP + dCDP  (cytosol)
   Genes: enl:A3UG_15250 or ial:IALB_0134

18. dTTP:uridine 5'-phosphotransferase, EC 2.7.1.48
   Uridine + TTP <=> H+ + UMP + dTDP  (cytosol)
   Genes: enl:A3UG_15250 or ial:IALB_0134

19. ATP:uridine 5'-phosphotransferase, EC 2.7.1.48
   ATP + Uridine <=> ADP + H+ + UMP  (cytosol)
   Genes: enl:A3UG_15250 or ial:IALB_0134

20. dATP:uridine 5'-phosphotransferase, EC 2.7.1.48
   dATP + Uridine <=> H+ + UMP + dADP  (cytosol)
   Genes: enl:A3UG_15250 or ial:IALB_0134

21. Ump Kinase, EC 2.7.4.14, 2.7.4.22, 2.7.4.4
   ATP + H+ + UMP <=> ADP + UDP  (cytosol)
   Genes: echg:FY206_08805 or ecli:ECNIH5_04070

22. dATP:cytidine 5'-phosphotransferase, EC 2.7.1.48
   dATP + Cytidine <=> dADP + CMP + H+  (cytosol)
   Genes: enl:A3UG_15250 or ial:IALB_0134

23. dTTP:cytidine 5'-phosphotransferase, EC 2.7.1.48
   TTP + Cytidine <=> dTDP + CMP + H+  (cytosol)
   Genes: enl:A3UG_15250 or ial:IALB_0134

24. Thymidylate Kinase, EC 2.7.4.12, 2.7.4.13, 2.7.4.9
   ATP + H+ + dTMP <=> ADP + dTDP  (cytosol)
   Genes: echg:FY206_09955 or paut:Pdca_65810 or ahg:AHOG_01405

25. Dtdp Phosphotransferase, EC 2.7.4.6
   ATP + dTDP <=> ADP + TTP  (cytosol)
   Genes: enc:ECL_03860

26. dCTP:cytidine 5'-phosphotransferase, EC 2.7.1.48
   dCTP + Cytidine <=> dCDP + CMP + H+  (cytosol)
   Genes: enl:A3UG_15250 or ial:IALB_0134

27. 2'-Deoxycytidine diphosphate:oxidized-thioredoxin 2'-oxidoreductase, EC 1.17.4.1
   CDP + trdrd <=> H2O + dCDP + trdox  (cytosol)
   Genes: echg:FY206_17005 or echg:FY206_17000 or echg:FY206_19035 or echg:FY206_19040 or pzi:CWO85_01355

28. Cytidylate Kinase, EC 2.7.4.14, 2.7.4.25
   ATP + H+ + dCMP <=> ADP + dCDP  (cytosol)
   Genes: echg:FY206_08805

29. Dcdp Phosphotransferase, EC 2.7.4.6
   ATP + dCDP <=> ADP + dCTP  (cytosol)
   Genes: enc:ECL_03860

30. Dctp Deaminase, EC 3.5.4.13
   H2O + H+ + dCTP <=> NH3 + dUTP  (cytosol)
   Genes: echg:FY206_16320

31. Dutp Pyrophosphatase, EC 3.6.1.19, 3.6.1.23
   dUTP + H2O => PPi + 2 H+ + dUMP  (cytosol)
   Genes: echg:FY206_20535 or cst:CLOST_0588 or eau:DI57_17975 or euz:DVS28_a2095

32. 5'-Nucleotidase (Dump), EC 3.1.3.5
   dUMP + H2O => Deoxyuridine + Phosphate  (cytosol)
   Genes: nmk:CHR53_23625 or hao:PCC7418_0077 or echg:FY206_06560 or echg:FY206_17175 or hip:CGSHiEE_04680 or echg:FY206_22780 or bih:BIP78_1623 or echg:FY206_03740 or echg:FY206_19510

33. ATP:deoxyuridine 5'-phosphotransferase, EC 2.7.1.21
   ATP + Deoxyuridine <=> ADP + H+ + dUMP  (cytosol)
   Genes: echg:FY206_13915

34. ATP:dUMP phosphotransferase, EC 2.7.4.4, 2.7.4.9
   ATP + H+ + dUMP <=> ADP + dUDP  (cytosol)
   Genes: echg:FY206_09955 or paut:Pdca_65810 or ahg:AHOG_01405

35. dUTP:cytidine 5'-phosphotransferase, EC 2.7.1.48
   dUTP + Cytidine <=> CMP + H+ + dUDP  (cytosol)
   Genes: enl:A3UG_15250 or ial:IALB_0134

36. 2'-Deoxyuridine 5'-diphosphate:oxidized-thioredoxin, EC 1.17.4.1
   UDP + trdrd <=> H2O + dUDP + trdox  (cytosol)
   Genes: echg:FY206_17005 or echg:FY206_17000 or echg:FY206_19035 or echg:FY206_19040 or pzi:CWO85_01355

37. Dudp Phosphotransferase, EC 2.7.4.6
   ATP + dUDP <=> ADP + dUTP  (cytosol)
   Genes: enc:ECL_03860

38. Thioredoxin Reductase (Nadph), EC 1.6.4.5, 1.8.1.9
   trdox + NADPH + H+ <=> trdrd + NADP  (cytosol)
   Genes: git:C6V83_10585 or sali:L593_11230 or tac:Ta0984 or chy:CHY_0560 or elm:ELI_0642 or eec:EcWSU1_01472 or hdl:HALDL1_09755 or mche:BB28_13670

39. 5,10-Methylenetetrahydrofolate:dUMP C-methyltransferase, EC 2.1.1.45
   5-10-Methylenetetrahydrofolate + dUMP => dTMP + Dihydrofolate  (cytosol)
   Genes: ecln:ECNIH4_04680

40. 5'-nucleotidase (dTMP), EC 3.1.3.35, 3.1.3.5
   dTMP + H2O => Thymidine + Phosphate  (cytosol)
   Genes: nmk:CHR53_23625 or hao:PCC7418_0077 or echg:FY206_06560 or echg:FY206_17175 or hip:CGSHiEE_04680 or echg:FY206_22780 or bih:BIP78_1623 or echg:FY206_03740 or echg:FY206_19510

41. Thymidine:Phosphate Deoxy-Alpha-D-Ribosyltransferase, EC 2.4.2.2, 2.4.2.4
   Phosphate + Thymidine <=> deoxyribose-1-phosphate + Thymine  (cytosol)
   Genes: echg:FY206_03785 or echg:FY206_06040

42. 5-Methylcytosine aminohydrolase, EC 3.5.4.1
   5-Methylcytosine + H2O + H+ <=> Thymine + NH3  (cytosol)
   Genes: echg:FY206_22685

43. ATP:thymidine 5'-phosphotransferase, EC 2.7.1.21
   Thymidine + ATP <=> dTMP + ADP + H+  (cytosol)
   Genes: echg:FY206_13915

44. dGTP:cytidine 5'-phosphotransferase, EC 2.7.1.48
   dGTP + Cytidine <=> CMP + H+ + dGDP  (cytosol)
   Genes: enl:A3UG_15250 or ial:IALB_0134

45. Cytidine Deaminase, EC 3.5.4.5
   H2O + H+ + Cytidine <=> NH3 + Uridine  (cytosol)
   Genes: echg:FY206_16655 or dau:Daud_2046

46. Cytidine:orthophosphate alpha-D-ribosyltransferase, EC 2.4.2.2
   Cytosine + Ribose 1-phosphate => Phosphate + Cytidine  (cytosol)
   Genes: echg:FY206_06040

47. UTP:cytidine 5'-phosphotransferase, EC 2.7.1.48
   UTP + Cytidine <=> UDP + CMP + H+  (cytosol)
   Genes: enl:A3UG_15250 or ial:IALB_0134

48. ATP:cytidine 5'-phosphotransferase, EC 2.7.1.-, 2.7.1.213, 2.7.1.48
   ATP + Cytidine <=> ADP + CMP + H+  (cytosol)
   Genes: enl:A3UG_15250 or ial:IALB_0134

49. GTP:cytidine 5'-phosphotransferase, EC 2.7.1.-, 2.7.1.48
   GTP + Cytidine <=> GDP + CMP + H+  (cytosol)
   Genes: enl:A3UG_15250 or ial:IALB_0134

50. 2',3'-Cyclic UMP 3'-nucleotidohydrolase, EC 3.1.4.16
   2',3'-Cyclic UMP + H2O <=> 3'-UMP + H+  (cytosol)
   Genes: nmk:CHR53_23625 or hao:PCC7418_0077 or echg:FY206_02795

51. 3'-nucleotidase (3'-UMP), EC 3.1.3.6
   H2O + 3'-UMP => Phosphate + Uridine  (cytosol)
   Genes: nmk:CHR53_23625 or hao:PCC7418_0077 or echg:FY206_02795

52. Cytidine-5'-Monophosphate Phosphohydrolase, EC 3.1.3.5, 3.1.3.91
   H2O + CMP => Cytidine + Phosphate  (cytosol)
   Genes: nmk:CHR53_23625 or hao:PCC7418_0077 or echg:FY206_06560 or hip:CGSHiEE_04680 or echg:FY206_22780 or bih:BIP78_1623 or echg:FY206_03740 or echg:FY206_19510

53. 2',3'-Cyclic CMP 3'-nucleotidohydrolase, EC 3.1.4.16
   2',3'-Cyclic CMP + H2O <=> 3'-CMP + H+  (cytosol)
   Genes: nmk:CHR53_23625 or hao:PCC7418_0077 or echg:FY206_02795

54. 3'-nucleotidase (3'-cMP), EC 3.1.3.6
   H2O + 3'-CMP => Phosphate + Cytidine  (cytosol)
   Genes: nmk:CHR53_23625 or hao:PCC7418_0077 or echg:FY206_02795

55. Udpglucose Pyrophosphohydrolase, EC 3.6.1.45, 3.6.1.8, 3.6.1.9
   H2O + UDP-glucose => Glucose-1-phosphate + 2 H+ + UMP  (cytosol)
   Genes: echg:FY206_19620

56. 3-Hydroxypropionate:Nadp+ Oxidoreductase, EC 1.1.1.-, 1.1.1.298
   Hydracrylic acid + NADP <=> NADPH + H+ + 3-Oxopropanoate  (cytosol)
   Genes: lne:FZC33_01165 or echg:FY206_11645 or echg:FY206_09395 or gba:J421_2815

57. R09983, EC 3.5.1.-
   (2Z)-3-aminoprop-2-enoate + H2O + H+ <=> NH3 + 3-Oxopropanoate  (cytosol)
   Genes: echg:FY206_09400

58. CARBPSYN-RXN, EC 6.3.5.5
   H2O + 2 ATP + L-Glutamine + H2CO3 => 2 ADP + Phosphate + L-Glutamate + 2 H+ + Carbamoylphosphate  (cytosol)
   Genes: echg:FY206_04045 or echg:FY206_04050 or haxi:HAALTHF_04080n

59. ASPCARBTRANS-RXN, EC 2.1.3.2
   L-Aspartate + Carbamoylphosphate => N-Carbamoyl-L-aspartate + Phosphate + H+  (cytosol)
   Genes: smag:AN936_04810 or echg:FY206_03035 or echg:FY206_03040

60. Dihydroorotase, EC 3.5.2.3
   H+ + N-Carbamoyl-L-aspartate <=> H2O + S-Dihydroorotate  (cytosol)
   Genes: echg:FY206_09770 or echg:FY206_02965

61. (S)-dihydroorotate:quinone oxidoreductase, EC 1.3.5.2
   S-Dihydroorotate + Chinone <=> Orotate + Quinol  (cytosol)
   Genes: echg:FY206_08950

62. (S)-Dihydroorotate:Nad+ Oxidoreductase, EC 1.3.1.14, 1.3.3.2
   NAD + S-Dihydroorotate <=> NADH + H+ + Orotate  (cytosol)
   Genes: thr:TRQ7_03185 or metc:MTCT_1105

63. OPRT, EC 2.4.2.10
   Orotidylic acid + PPi + H+ <=> PRPP + Orotate  (cytosol)
   Genes: echg:FY206_00560

64. Ureidoacrylate Amidohydrolase, EC 3.5.1.110
   (2Z)-3-(carbamoylamino)prop-2-enoate + H2O => (2Z)-3-aminoprop-2-enoate + H+ + Carbamate  (cytosol)
   Genes: pri:PRIO_2645 or aht:ANTHELSMS3_02580 or echg:FY206_09410

65. Cytidine-5'-Monophosphate Phosphoribohydrolase, EC 3.2.2.10
   H2O + CMP <=> Cytosine + alpha-D-Ribose 5-phosphate  (cytosol)
   Genes: echg:FY206_19690

66. Cytosine aminohydrolase, EC 3.5.4.1
   Cytosine + H2O + H+ => Uracil + NH3  (cytosol)
   Genes: echg:FY206_22685

67. Cytidylate Kinase, EC 2.7.4.14, 2.7.4.25
   ATP + CMP + H+ <=> ADP + CDP  (cytosol)
   Genes: echg:FY206_08805

68. ATP:CDP phosphotransferase, EC 2.7.4.6
   ATP + CDP <=> ADP + CTP  (cytosol)
   Genes: enc:ECL_03860

69. Ctp Diphosphohydrolase (Diphosphate-Forming), EC 3.6.1.-, 3.6.1.65, 3.6.1.8
   CTP + H2O => PPi + CMP + 2 H+  (cytosol)
   Genes: echg:FY206_19620

70. CTP aminohydrolase, EC 3.5.4.13
   H2O + CTP + H+ <=> NH3 + UTP  (cytosol)
   Genes: echg:FY206_16320

71. Uridine triphosphate pyrophosphohydrolase, EC 3.6.1.19, 3.6.1.8
   UTP + H2O => PPi + 2 H+ + UMP  (cytosol)
   Genes: echg:FY206_19620

72. CTP synthase, EC 6.3.4.2
   H2O + ATP + L-Glutamine + UTP => ADP + Phosphate + L-Glutamate + CTP + 2 H+  (cytosol)
   Genes: dda:Dd703_3700 or hhm:BN341_18130 or echg:FY206_19615

73. Utp:Ammonia Ligase (Adp-Forming), EC 6.3.4.2
   ATP + NH3 + UTP => ADP + Phosphate + CTP + 2 H+  (cytosol)
   Genes: dda:Dd703_3700 or hhm:BN341_18130 or echg:FY206_19615

74. ATP:UDP phosphotransferase, EC 2.7.4.6
   ATP + UDP <=> ADP + UTP  (cytosol)
   Genes: enc:ECL_03860

75. ODCase, EC 4.1.1.23
   H+ + Orotidylic acid => CO2 + UMP  (cytosol)
   Genes: enc:ECL_01748

76. Atp:2'-Deoxy-5-Hydroxymethylcytidine-5'-Diphosphate Phosphotransferase, EC 2.7.4.6
   2'-Deoxy-5-hydroxymethylcytidine-5'-diphosphate + ATP <=> 2'-Deoxy-5-hydroxymethylcytidine-5'-triphosphate + ADP  (cytosol)
   Genes: enc:ECL_03860

Genes: echg:FY206_12995, sfw:WN53_16760, nmk:CHR53_23625, hao:PCC7418_0077, echg:FY206_06560, echg:FY206_17175, hip:CGSHiEE_04680, echg:FY206_22780, bih:BIP78_1623, echg:FY206_03740, echg:FY206_19510, echg:FY206_02795, echg:FY206_19620, echg:FY206_09400, lne:FZC33_01165, echg:FY206_11645, echg:FY206_09395, gba:J421_2815, dda:Dd703_3700, hhm:BN341_18130, echg:FY206_19615, git:C6V83_10585, sali:L593_11230, tac:Ta0984, chy:CHY_0560, elm:ELI_0642, eec:EcWSU1_01472, hdl:HALDL1_09755, mche:BB28_13670, echg:FY206_22685, echg:FY206_09390, echg:FY206_09415, enc:ECL_04964, apv:Apar_0977, echg:FY206_03785, echg:FY206_03795, echg:FY206_06040, smag:AN936_04810, echg:FY206_03035, echg:FY206_03040, echg:FY206_08950, thr:TRQ7_03185, metc:MTCT_1105, echg:FY206_20535, cst:CLOST_0588, eau:DI57_17975, euz:DVS28_a2095, enl:A3UG_15250, ial:IALB_0134, eau:DI57_02965, echg:FY206_17005, echg:FY206_17000, echg:FY206_19035, echg:FY206_19040, pzi:CWO85_01355, echg:FY206_09955, paut:Pdca_65810, ahg:AHOG_01405, echg:FY206_04045, echg:FY206_04050, haxi:HAALTHF_04080n, pri:PRIO_2645, aht:ANTHELSMS3_02580, echg:FY206_09410, echg:FY206_00560, echg:FY206_09770, echg:FY206_02965, echg:FY206_19690, echg:FY206_16655, dau:Daud_2046, echg:FY206_08805, ecli:ECNIH5_04070, enc:ECL_01748, enc:ECL_03860, echg:FY206_13915, ecln:ECNIH4_04680, echg:FY206_16320

Subsystem: Pyrimidine metabolism